One subsystem of EMBL GEMs Treponema phagedenis 4A, a genome-scale metabolic model of Treponema phagedenis 4A: 3 reactions and 1 gene.
The model file names no subsystems; reactions are grouped by the subsystem or pathway that their identifiers have in BiGG, VMH, KEGG or MetaCyc, so a group may be only a fragment of its pathway.

reaction | equation | compartment | EC | gene rule | PMID
LL-diaminopimelate aminotransferase | LL-2,6-Diaminoheptanedioate + 2-Oxoglutarate → L-Glutamate + H+ + H2O + 2,3,4,5-Tetrahydrodipicolinate | cytosol | 2.6.1.83 | - | -
Ornithine transacetylase | N2-Acetyl-L-ornithine + L-Glutamate ⇌ N-Acetyl-L-glutamate + Ornithine | cytosol | 2.3.1.35 | FUT79_RS05855 [WP_024753380_1] | -
Pyridoxal-5-phosphate synthase | Glyceraldehyde 3-phosphate + L-Glutamine + Alpha-D-Ribose 5-phosphate → L-Glutamate + H+ + 3 H2O + Phosphate + Pyridoxal 5'-phosphate | cytosol | - | - | -

Subsystem: Amino Acid Metabolism